Pyridoxal 5'-phosphate salvage in Suttonella ornithocola

Class: Cofactor metabolism. Proteins placed by automatic annotation (unreviewed entries).

Sub-pathway: pyridoxal 5'-phosphate from pyridoxine 5'-phosphate
Step 1 of 1: pyridoxal 5'-phosphate synthase (EC 1.4.3.5). Genes: pdxH (NCTC13337_00042, A0A380MMV4)
  pyridoxine 5'-phosphate + O2 = pyridoxal 5'-phosphate + H2O2 [RHEA:15149]
  pyridoxamine 5'-phosphate + O2 + H2O = pyridoxal 5'-phosphate + H2O2 + NH4(+) [RHEA:15817]
